Organism: Zea mays
Source: CornCyc table of 20230103 (computationally predicted pathway/genome database)

Reaction steps:
1. 2'-deoxymugineate + 2-oxoglutarate + dioxygen => H+ + mugineate + succinate + CO2 (EC 1.14.11.24)
   enzyme: mugineic acid synthase, encoded by Zm00001eb137930, Zm00001eb191220, Zm00001eb264660, Zm00001eb310440
2. mugineate + 2-oxoglutarate + dioxygen => 3-epihydroxymugineate + succinate + CO2 (EC 1.14.11.25)
   no enzyme is linked to this step in the database
3. 2'-deoxymugineate + 2-oxoglutarate + dioxygen => 3-epihydroxy-2'-deoxymugineate + succinate + CO2 + H+ (EC 1.14.11.25)
   no enzyme is linked to this step in the database

Genes (4): Zm00001eb137930, Zm00001eb191220, Zm00001eb264660, Zm00001eb310440

Pathway name: hydroxylated mugineic acid phytosiderophore biosynthesis

Identifier: PWY-5925
Synonyms: MA biosynthesis
Pathway class: Siderophore and Metallophore Biosynthesis
Linked pathways: 2'-deoxymugineate -> 2'-deoxymugineic acid phytosiderophore biosynthesis
Expected taxonomic range: Poales
Expected taxonomic range: Poales
References: PMID 11117263, 8061321, 11346963, 9952442

Summary (from the reference record of this pathway):
Graminaceous plants use the chelating method for iron absorption also referred to as Fe(III)-phytosiderophore transport or strategy II Fe-uptake. Fe-chelating compounds are secreted into the rhizopshere, these compounds have six coordination sites (3 -COOH, 2 -NH and 1 -OH) that bind to Fe. These compounds are called mugineate family siderophores and seven compounds have been identified. Extensive biochemical and physiological studies have resulted in the entire pathway being worked out along with the corresponding genes being cloned [PMID 8061321]. Variations in the amounts of phytosiderophore secreted leading to increased tolerance in some species allows the possibility of engineering the critical enzymes into non-resistant species[PMID 11346963]. Hordeum vulgare secretes very high amounts of mugineate's including the hydroxylated ones 3-epihydroxy-2'-deoxymugineate and 3-epihydroxymugineate and is also the most resistant to Fe-deficieny [PMID 9952442].
